A KEGG organism pathway
Organism: Thiomicrolovo immobilis (Prokaryotes > Bacteria > Campylobacterota > Thiomicrolovo)
Genes are placed on KEGG's reference pathway by orthology. The organism may not use every step.
Only part of this genome's gene assignments is listed here.

[Genes]
* rpoD (WCX72_06170): RNA polymerase primary sigma factor [K03086]
* rpoN (WCX72_07375): RNA polymerase sigma-54 factor [K03092]

The pathway described above: Flagellar assembly - Thiomicrolovo immobilis
KEGG pathway timm02040
Class: Cellular Processes > Cell motility
